Pathway: Steroid degradation - Sneathiella marina
KEGG pathway snea00984
Organism: Sneathiella marina (Prokaryotes > Bacteria > Alphaproteobacteria > Sneathiella)
Projected from a reference pathway through KEGG orthologs, so not all of it need apply to this organism.
Class: Metabolism > Xenobiotics biodegradation and metabolism

## Reactions
- 3-[(3aS,4S,5R,7aS)-5-Hydroxy-7a-methyl-1-oxooctahydro-1H-inden-4-yl]-3-oxopropanoyl-CoA => Acetyl-CoA + (3aS,4S,5R,7aS)-5-Hydroxy-7a-methyl-1-oxooctahydro-1H-indene-4-carboxyl-CoA. 3-[(3aS,4S,5R,7aS)-5-Hydroxy-7a-methyl-1-oxooctahydro-1H-inden-4-yl]-3-oxopropanoyl-CoA + CoA <=> (3aS,4S,5R,7aS)-5-Hydroxy-7a-methyl-1-oxooctahydro-1H-indene-4-carboxyl-CoA + Acetyl-CoA (R13479, EC 2.3.1.16). Catalysed by acetyl-CoA acyltransferase: NBZ79_02220, NBZ79_17845.
- 9-Carboxy-6-methyl-3,7-dioxononanoyl-CoA => Acetyl-CoA + 7-Carboxy-4-methyl-5-oxoheptanoyl-CoA. 9-Carboxy-6-methyl-3,7-dioxononanoyl-CoA + CoA <=> 7-Carboxy-4-methyl-5-oxoheptanoyl-CoA + Acetyl-CoA (R13483, EC 2.3.1.16). Catalysed by acetyl-CoA acyltransferase: NBZ79_02220, NBZ79_17845.
- (25R)-3-Oxocholest-4-en-26-oyl-CoA <=> (25S)-3-Oxocholest-4-en-26-oyl-CoA (R13462, EC 5.1.99.4). Catalysed by alpha-methylacyl-CoA racemase: NBZ79_15880.
- 3,24-Dioxocholest-4-en-26-oyl-CoA => Propanoyl-CoA + 3-Oxochol-4-en-24-oyl-CoA. 3,24-Dioxocholest-4-en-26-oyl-CoA + CoA <=> 3-Oxochol-4-en-24-oyl-CoA + Propanoyl-CoA (R13467, EC 2.3.1.16). Catalysed by acetyl-CoA acyltransferase: NBZ79_02220, NBZ79_17845.
- 3,22-Dioxochol-4-en-24-oyl-CoA => Acetyl-CoA + 3-Oxopregnene-20-carboxyl-CoA. 3,22-Dioxochol-4-en-24-oyl-CoA + CoA <=> 3-Oxopregnene-20-carboxyl-CoA + Acetyl-CoA (R13471, EC 2.3.1.16). Catalysed by acetyl-CoA acyltransferase: NBZ79_02220, NBZ79_17845.
